Isoleucine, leucine, valine biosynthesis in Oryzomicrobium terrae TPP412

Genome GCF_008274805.1 (Betaproteobacteria); 11 of 11 orthologous groups present.

- IlvA, Threonine deaminase (COG1171; EC 4.3.1.19): OTERR_RS15775 (WP_054619909.1, 508 aa)
- IlvB, Acetolactate synthase large subunit (COG0028; EC 2.2.1.6): OTERR_RS03880 (WP_149424924.1, 572 aa), OTERR_RS05175 (WP_187775311.1, 574 aa)
- IlvH, Acetolactate synthase small subunit (COG0440; EC 2.2.1.6): OTERR_RS03885 (WP_054621967.1, 163 aa), OTERR_RS05180 (WP_054622530.1, 103 aa)
- IlvC, Ketol-acid reductoisomerase (COG0059; EC 1.1.1.86): OTERR_RS03890 (WP_054621968.1, 338 aa)
- IlvD, Dihydroxyacid dehydratase (COG0129; EC 4.2.1.9): OTERR_RS15005 (WP_054621522.1, 616 aa)
- LeuA, Isopropylmalate synthase (COG0119; EC 2.3.3.13): OTERR_RS00945 (WP_149424572.1, 306 aa), OTERR_RS03625 (WP_149424889.1, 569 aa), OTERR_RS03945 (WP_149424932.1, 513 aa)
- LeuC, 3-isopropylmalate dehydratase large subunit (COG0065; EC 4.2.1.33): OTERR_RS05225 (WP_149425065.1, 473 aa)
- LeuD, 3-isopropylmalate dehydratase small subunit (COG0066; EC 4.2.1.33): OTERR_RS05230 (WP_054622352.1, 212 aa)
- IlvE, Branched-chain amino acid aminotransferase (COG0115; EC 2.6.1.42): OTERR_RS00640 (WP_149424533.1, 294 aa), OTERR_RS03825 (WP_149424917.1, 616 aa), OTERR_RS05905 (WP_149425131.1, 308 aa), OTERR_RS11545 (WP_054621178.1, 306 aa), OTERR_RS13030 (WP_187775240.1, 301 aa)
- AspB, Alanine aminotransferase (COG0436; EC 2.6.1.2): OTERR_RS06835 (WP_149425252.1, 399 aa), OTERR_RS07765 (WP_187775343.1, 409 aa), OTERR_RS11755 (WP_149425872.1, 385 aa), OTERR_RS11860 (WP_054621230.1, 394 aa)
- TyrB, Aromatic amino acid transferase (COG1448; EC 2.6.1.57): OTERR_RS03535 (WP_149424876.1, 398 aa), OTERR_RS07790 (WP_149425371.1, 402 aa)
